# Pyruvate metabolism - Metamycoplasma hominis ATCC 23114
KEGG pathway mho00620
Organism: Metamycoplasma hominis ATCC 23114 (Prokaryotes > Bacteria > Mycoplasmatota > Metamycoplasma)
Genes are placed on KEGG's reference pathway by orthology. The organism may not use every step.
Class: Metabolism > Carbohydrate metabolism

Reactions
* Acetyl phosphate <=> Acetate. ATP + Acetate <=> ADP + Acetyl phosphate (R00315, EC 2.7.2.1). Catalysed by acetate kinase: ackA (MHO_3840).
* Phosphoenolpyruvate => Pyruvate. ATP + Pyruvate <=> ADP + Phosphoenolpyruvate (R00200, EC 2.7.1.40). Catalysed by pyruvate kinase: pyk (MHO_4180).
* Phosphoenolpyruvate => Pyruvate. Nucleoside triphosphate + Pyruvate <=> NDP + Phosphoenolpyruvate (R02320, EC 2.7.1.40). Catalysed by pyruvate kinase: pyk.
* (S)-Lactate <=> Pyruvate. (S)-Lactate + NAD+ <=> Pyruvate + NADH + H+ (R00703, EC 1.1.1.27). Catalysed by L-lactate dehydrogenase: ldh (MHO_3580).
